Organism: Punica granatum
Source: MapMan bin assignment (PLAZA 5.0)

Genes assigned to this bin (1):
- PGR102G2417

MapMan bin: RNA biosynthesis > RNA polymerase I-dependent transcription > transcription initiation factor (CCG/MEE12)
Identifier: 15.2.3
Parent bin: RNA biosynthesis > RNA polymerase I-dependent transcription
